Glycogen biosynthesis in Streptobacillus moniliformis DSM 12112

Class: Glycan biosynthesis. Proteins placed by automatic annotation (unreviewed entries).

Member: glucose-1-phosphate adenylyltransferase (EC 2.7.7.27). Genes: glgC (Smon_0782, D1AY76)
  alpha-D-glucose 1-phosphate + ATP + H(+) = ADP-alpha-D-glucose + diphosphate [RHEA:12120]
Member: starch synthase (EC 2.4.1.21). Genes: glgA (Smon_0781, D1AY75)
  [(1->4)-alpha-D-glucosyl](n) + ADP-alpha-D-glucose = [(1->4)-alpha-D-glucosyl](n+1) + ADP + H(+) [RHEA:18189]
